A KEGG organism pathway
Organism: Anas acuta (northern pintail) (Eukaryotes > Animals > Birds > Anseriformes)
Projected from a reference pathway through KEGG orthologs, so not all of it need apply to this organism.
Only part of this genome's gene assignments is listed here.

Interactions and regulation (reference wiring, genes placed by orthology)
- Key: -> activation, -| inhibition, => induced expression, =| repressed expression, --- binding, -+- dissociation, ..> indirect effect, -/- lost interaction, ... state change.
- ATR -> CHEK1; TP53 (phosphorylation)
- CHEK1 -> TP53 (phosphorylation)
- TP53 -> MDM2
- TP53 => CDKN1A/137843424 [CDKN1A]; SFN; GADD45B/GADD45G/GADD45A; FAS; PIDD1; PMAIP1; TP53I3/EI24; PERP/137854184 [PERP]; SIAH1; IGFBP3; ADGRB1; CD82; THBS1; SERPINB5; DDB2; RRM2B/RRM2; SESN3 group (SESN3, SESN1, SESN2, 137863548 [SESN1_3]); PTEN; TSC2; STEAP3; MDM2; COP1; RCHY1; CCNG1; PPM1D; TP73; SIVA1; AIFM2
- SFN -| the complex of CDK1 + CCNB2
- CDKN1A/137843424 [CDKN1A] -| the complex of CDK4/CDK6 + CCND1/CCND2/CCND3; CCNE2/CCNE1
- GADD45B/GADD45G/GADD45A -| the complex of CDK1 + CCNB2
- SIVA1 -| BCL2L1; BCL2
- SIAH1 ..> CYCS
- CYCS -> CASP9
- CASP9 -> CASP3
- IGFBP3 -| IGF1
- ATM -> TP53 (phosphorylation)
- BID ..> CYCS
- APAF1 -> CASP9
- MDM4 -> MDM2
- MDM4 -| TP53

Genes
- PTEN (137859154): phosphatidylinositol-3,4,5-trisphosphate 3-phosphatase and dual-specificity protein phosphatase PTEN [K01110; EC 3.1.3.16, 3.1.3.48, 3.1.3.67]
- APAF1 (137849313): apoptotic protease-activating factor [K02084]
- CDK1 (137859556): cyclin-dependent kinase 1 [K02087; EC 2.7.11.22, 2.7.11.23]
- CDK4 (137846009): cyclin-dependent kinase 4 [K02089; EC 2.7.11.22]
- CDK6 (137852326): cyclin-dependent kinase 6 [K02091; EC 2.7.11.22]
- BCL2 (137850650): apoptosis regulator Bcl-2 [K02161]
- CASP3 (137856230): caspase 3 [K02187; EC 3.4.22.56]
- CHEK1 (137843717): serine/threonine-protein kinase CHEK1 [K02216; EC 2.7.11.1]
- FAS (137859179): tumor necrosis factor receptor superfamily member 6 [K04390]
- CASP9 (137843579): caspase 9 [K04399; EC 3.4.22.62]
- GADD45B (137845092): growth arrest and DNA-damage-inducible protein [K04402]
- GADD45G (137848225): growth arrest and DNA-damage-inducible protein [K04402]
- GADD45A (137860392): growth arrest and DNA-damage-inducible protein [K04402]
- TP53 (137846648): tumor protein p53 [K04451]
- CCND1 (137857710): G1/S-specific cyclin-D1 [K04503]
- SIAH1 (137862167): E3 ubiquitin-protein ligase SIAH1 [K04506; EC 2.3.2.27]
- BCL2L1 (137865184): Bcl-2-like 1 (apoptosis regulator Bcl-X) [K04570]
- ADGRB1 (137851543): adhesion G protein-coupled receptor B1 [K04596]
- BID (137844261): BH3 interacting domain death agonist [K04726]
- ATM (137850452): serine-protein kinase ATM [K04728; EC 2.7.11.1]
- IGF1 (137846229): insulin-like growth factor 1 [K05459]
- CD82 (137857774): CD82 antigen [K06509]
- 137843424: cyclin-dependent kinase inhibitor 1A [K06625]
- CDKN1A (137843961): cyclin-dependent kinase inhibitor 1A [K06625]
- CCNE2 (137851307): G1/S-specific cyclin-E1 [K06626]
- CCNE1 (137861848): G1/S-specific cyclin-E1 [K06626]
- ATR (137860884): serine/threonine-protein kinase ATR [K06640; EC 2.7.11.1]
- MDM2 (137849528): E3 ubiquitin-protein ligase Mdm2 [K06643; EC 2.3.2.27]
- SFN (137843008): stratifin [K06644]
- TSC2 (137864619): tuberous sclerosis 2 [K07207]
- CYCS (137852460): cytochrome c [K08738]
- MDM4 (137844177): protein Mdm4 [K10127]
- PIDD1 (137857684): leucine-rich repeats and death domain-containing protein [K10130]
- PMAIP1 (137848234): phorbol-12-myristate-13-acetate-induced protein 1 [K10131]
- TP53I3 (137854837): NADPH:quinone reductase [K10133; EC 1.6.5.5]
- EI24 (137843633): etoposide-induced 2.4 mRNA [K10134]
- PERP (137854183): TP53 apoptosis effector [K10136]
- 137854184: TP53 apoptosis effector [K10136]
- IGFBP3 (137852753): insulin-like growth factor-binding protein 3 [K10138]
- SERPINB5 (137850654): serpin B5 [K10139]
- DDB2 (137857383): DNA damage-binding protein 2 [K10140]
- SESN3 (137849682): sestrin 1/3 [K10141]
- SESN1 (137854406): sestrin 1/3 [K10141]
- 137863548: sestrin 1/3 [K10141]
- STEAP3 (137858888): metalloreductase STEAP3 [K10142; EC 1.16.1.-]
- COP1 (137860118): E3 ubiquitin-protein ligase RFWD2 [K10143; EC 2.3.2.27]
- RCHY1 (137856303): RING finger and CHY zinc finger domain-containing protein 1 [K10144; EC 2.3.2.27]
- CCNG1 (137864180): cyclin G1 [K10145]
- PPM1D (137842386): protein phosphatase 1D [K10147; EC 3.1.3.16]
- TP73 (137843457): tumor protein p73 [K10148]
- CCND2 (137841375): G1/S-specific cyclin-D2 [K10151]
- CCND3 (137844012): G1/S-specific cyclin-D3 [K10152]
- RRM2B (137851363): ribonucleoside-diphosphate reductase subunit M2 [K10808; EC 1.17.4.1]
- RRM2 (137854746): ribonucleoside-diphosphate reductase subunit M2 [K10808; EC 1.17.4.1]
- THBS1 (137857575): thrombospondin 1 [K16857]
- GORAB (137860350): RAB6-interacting Golgin [K19748]
- SESN2 (137842959): sestrin 2 [K20394]
- CCNB2 (137862864): G2/mitotic-specific cyclin-B2 [K21770]
- SIVA1 (137856826): apoptosis regulatory protein Siva [K22744]
- AIFM2 (137859517): apoptosis-inducing factor 2 [K22745]

The pathway described above: p53 signaling pathway - Anas acuta (northern pintail)
KEGG pathway aacu04115
Class: Cellular Processes > Cell growth and death
